Isopentenyl diphosphate biosynthesis via DXP pathway in Parasphingopyxis marina

Class: Isoprenoid biosynthesis. Proteins placed by automatic annotation (unreviewed entries).

Sub-pathway: isopentenyl diphosphate from 1-deoxy-D-xylulose 5-phosphate
Step 1 of 6: 1-deoxy-D-xylulose-5-phosphate reductoisomerase (EC 1.1.1.267). Genes: dxr (H6P80_09475, A0A842I102)
  2-C-methyl-D-erythritol 4-phosphate + NADP(+) = 1-deoxy-D-xylulose 5-phosphate + NADPH + H(+) [RHEA:13717]
Step 3 of 6: 4-(cytidine 5'-diphospho)-2-C-methyl-D-erythritol kinase (EC 2.7.1.148). Genes: ispE (H6P80_08395, A0A842I0D6)
  4-CDP-2-C-methyl-D-erythritol + ATP = 4-CDP-2-C-methyl-D-erythritol 2-phosphate + ADP + H(+) [RHEA:18437]
Step 4 of 6: 2-C-methyl-D-erythritol 2,4-cyclodiphosphate synthase (EC 4.6.1.12); 2-C-methyl-D-erythritol 4-phosphate cytidylyltransferase (EC 2.7.7.60). Genes: ispDF (H6P80_09305, A0A842HZ76)
  4-CDP-2-C-methyl-D-erythritol 2-phosphate = 2-C-methyl-D-erythritol 2,4-cyclic diphosphate + CMP [RHEA:23864]
  2-C-methyl-D-erythritol 4-phosphate + CTP + H(+) = 4-CDP-2-C-methyl-D-erythritol + diphosphate [RHEA:13429]
Step 5 of 6: (E)-4-hydroxy-3-methylbut-2-enyl-diphosphate synthase (flavodoxin) (EC 1.17.7.3). Genes: ispG (H6P80_00505, A0A842HUJ2)
  (2E)-4-hydroxy-3-methylbut-2-enyl diphosphate + oxidized [flavodoxin] + H2O + 2 H(+) = 2-C-methyl-D-erythritol 2,4-cyclic diphosphate + reduced [flavodoxin] [RHEA:43604]
Step 6 of 6: 4-hydroxy-3-methylbut-2-enyl diphosphate reductase (EC 1.17.7.4). Genes: ispH (H6P80_07560, A0A842HYE4)
  dimethylallyl diphosphate + 2 oxidized [2Fe-2S]-[ferredoxin] + H2O = (2E)-4-hydroxy-3-methylbut-2-enyl diphosphate + 2 reduced [2Fe-2S]-[ferredoxin] + 2 H(+) [RHEA:24825]
  isopentenyl diphosphate + 2 oxidized [2Fe-2S]-[ferredoxin] + H2O = (2E)-4-hydroxy-3-methylbut-2-enyl diphosphate + 2 reduced [2Fe-2S]-[ferredoxin] + 2 H(+) [RHEA:24488]
